# F511_07593 targets

Organism: Dorcoceras hygrometricum
Source: PlantRegMap
Method: promoter scan with the factor's binding motif, no further support

Genes with the motif in their promoter (518):
F511_37373, F511_01991, F511_31140, F511_06090, F511_15882, F511_16857, F511_02839, F511_27581, F511_08403, F511_39696, F511_31504, F511_42174, F511_19237, F511_21095, F511_38811, F511_02911, F511_32344, F511_40090, F511_01044, F511_39420, F511_29596, F511_23039, F511_13737, F511_43731, F511_05138,
F511_04815, F511_32548, F511_09770, F511_44257, F511_38825, F511_28194, F511_42392, F511_23437, F511_35703, F511_16608, F511_32290, F511_12160, F511_42190, F511_09944, F511_07285, F511_20682, F511_01021, F511_27432, F511_37268, F511_13702, F511_09189, F511_03254, F511_00781, F511_13056, F511_09921,
F511_05731, F511_15429, F511_12367, F511_12328, F511_14032, F511_26049, F511_33391, F511_08823, F511_01568, F511_23373, F511_06197, F511_39935, F511_08192, F511_10619, F511_22107, F511_28119, F511_27758, F511_05628, F511_10516, F511_34950, F511_15282, F511_29461, F511_01495, F511_17435, F511_15146,
F511_13677, F511_01967, F511_20794, F511_35646, F511_05915, F511_17551, F511_25400, F511_07038, F511_19428, F511_22301, F511_01257, F511_32389, F511_30273, F511_43217, F511_45442, F511_28274, F511_06783, F511_22821, F511_44737, F511_22897, F511_08298, F511_21030, F511_44957, F511_12598, F511_16022,
F511_41465, F511_06639, F511_33050, F511_43021, F511_46797, F511_20126, F511_07627, F511_02989, F511_12868, F511_03355, F511_08442, F511_26821, F511_22269, F511_07179, F511_30816, F511_24961, F511_22784, F511_09889, F511_18393, F511_18253, F511_24268, F511_19365, F511_05866, F511_44237, F511_11620,
F511_00099, F511_04475, F511_25763, F511_11515, F511_39891, F511_23212, F511_36092, F511_15602, F511_19358, F511_28977, F511_23120, F511_14883, F511_00560, F511_25677, F511_24354, F511_07827, F511_13265, F511_11602, F511_23743, F511_12759, F511_25822, F511_36443, F511_21778, F511_26286, F511_03228,
F511_08152, F511_06477, F511_34668, F511_04039, F511_32356, F511_01005, F511_11217, F511_00941, F511_02665, F511_13577, F511_27137, F511_38511, F511_34861, F511_28892, F511_14888, F511_28672, F511_00132, F511_12072, F511_30094, F511_03294, F511_33831, F511_11176, F511_07962, F511_01608, F511_35342,
F511_10816, F511_28769, F511_04033, F511_04913, F511_05869, F511_11188, F511_33310, F511_31910, F511_34132, F511_10476, F511_34385, F511_02502, F511_15686, F511_03090, F511_08219, F511_30881, F511_11669, F511_42477, F511_24867, F511_07947, F511_23610, F511_19188, F511_11752, F511_24777, F511_08263,
F511_41384, F511_33156, F511_29855, F511_18945, F511_35672, F511_05674, F511_03427, F511_31342, F511_10803, F511_02914, F511_24812, F511_28177, F511_39801, F511_02082, F511_10239, F511_30313, F511_02331, F511_26901, F511_19560, F511_13532, F511_31720, F511_21052, F511_07561, F511_31384, F511_28034,
F511_27195, F511_18929, F511_08755, F511_13906, F511_34184, F511_44829, F511_37947, F511_33109, F511_08000, F511_11655, F511_17037, F511_42038, F511_11118, F511_29813, F511_31487, F511_12999, F511_10400, F511_03147, F511_25092, F511_11782, F511_38454, F511_22310, F511_15637, F511_11636, F511_01202,
F511_17773, F511_19242, F511_39173, F511_20660, F511_23882, F511_29371, F511_13509, F511_33814, F511_07938, F511_11237, F511_09986, F511_23706, F511_40494, F511_05566, F511_14910, F511_30818, F511_12089, F511_33679, F511_01754, F511_27081, F511_03288, F511_35495, F511_16407, F511_24855, F511_04904,
F511_08471, F511_03486, F511_06281, F511_33312, F511_22686, F511_04885, F511_07922, F511_32796, F511_45810, F511_28509, F511_34539, F511_43847, F511_34978, F511_15589, F511_12618, F511_07787, F511_02575, F511_19814, F511_12881, F511_36528, F511_28941, F511_09866, F511_27568, F511_00942, F511_35269,
F511_41032, F511_21151, F511_26490, F511_02516, F511_32111, F511_37354, F511_28668, F511_21249, F511_27480, F511_01449, F511_34716, F511_23960, F511_13513, F511_32732, F511_19552, F511_24975, F511_30634, F511_06835, F511_07593, F511_26940, F511_42100, F511_08640, F511_13348, F511_40367, F511_28761,
F511_28515, F511_35554, F511_40345, F511_21703, F511_22173, F511_29480, F511_08697, F511_16128, F511_30797, F511_15820, F511_15452, F511_09508, F511_09615, F511_00666, F511_43267, F511_27524, F511_18394, F511_10287, F511_13626, F511_28062, F511_08778, F511_05113, F511_07754, F511_18823, F511_12926,
F511_21273, F511_14940, F511_32144, F511_38130, F511_11742, F511_02234, F511_10577, F511_05814, F511_17286, F511_14749, F511_24852, F511_14675, F511_08952, F511_02503, F511_11781, F511_40079, F511_30981, F511_04862, F511_43987, F511_45571, F511_15049, F511_34018, F511_26066, F511_33034, F511_03722,
F511_14347, F511_12147, F511_13547, F511_18668, F511_36861, F511_05576, F511_20458, F511_42612, F511_11438, F511_17762, F511_33426, F511_35259, F511_39800, F511_29440, F511_30518, F511_40159, F511_03218, F511_03801, F511_29392, F511_28766, F511_30737, F511_18509, F511_24263, F511_22706, F511_46374,
F511_06111, F511_09033, F511_33015, F511_39822, F511_19755, F511_01907, F511_01229, F511_12911, F511_39724, F511_43889, F511_02878, F511_01730, F511_00818, F511_03099, F511_39660, F511_09693, F511_21034, F511_30121, F511_34896, F511_14782, F511_11973, F511_36050, F511_14010, F511_45500, F511_30659,
F511_02746, F511_34329, F511_09826, F511_15056, F511_40501, F511_27278, F511_24511, F511_26178, F511_26052, F511_08586, F511_01086, F511_15386, F511_08727, F511_07728, F511_01580, F511_24501, F511_33907, F511_06277, F511_26561, F511_11009, F511_18800, F511_17334, F511_01398, F511_05460, F511_22502,
F511_35815, F511_02926, F511_17310, F511_06162, F511_38835, F511_02285, F511_06652, F511_11207, F511_22085, F511_15417, F511_20327, F511_20246, F511_21999, F511_45974, F511_20622, F511_40346, F511_01569, F511_07080, F511_32975, F511_14107, F511_25123, F511_17364, F511_01914, F511_36237, F511_08280,
F511_10923, F511_03246, F511_05922, F511_26116, F511_45368, F511_28317, F511_27930, F511_43338, F511_21795, F511_35885, F511_09581, F511_45371, F511_22387, F511_08288, F511_38278, F511_27881, F511_30715, F511_23386, F511_37259, F511_42412, F511_07154, F511_19083, F511_13747, F511_08329, F511_05182,
F511_01860, F511_23482, F511_02532, F511_07559, F511_11702, F511_06887, F511_18166, F511_16110, F511_09411, F511_21054, F511_06280, F511_13037, F511_17354, F511_09180, F511_17700, F511_15946, F511_36106, F511_12528
